Organism: Panicum hallii
Source: PhalliiCyc enzyme list, placed on PMN pathways by enzyme name (computationally predicted pathway/genome database)

Reaction steps:
1. ammonium + L-glutamate + ATP => H+ + L-glutamine + ADP + phosphate (EC 6.3.1.2)
   enzyme: glutamine synthetase, encoded by Pahal.7G323200, Pahal.1G388800, Pahal.9G549500, Pahal.9G116000, Pahal.9G231100

Genes (5): Pahal.7G323200, Pahal.1G388800, Pahal.9G549500, Pahal.9G116000, Pahal.9G231100

Pathway name: L-glutamine biosynthesis I

Identifier: GLNSYN-PWY
Synonyms: L-glutamine - L-glutamate pathway
Pathway class: Ammonia Assimilation; L-glutamine Biosynthesis
Part of: ammonia assimilation cycle I
Linked pathways: L-glutamate -> L-glutamate Biosynthesis
Evidence in the reference record: experimental

Summary (from the reference record of this pathway):
In addition to be a building block for protein synthesis, glutamine, along with glutamate, asparagine, and aspartate are used to transport nitrogen through out the plant, and they represent 70% total free amino acids in Arabidopsis. Nitrogen is first assimilated from the soil into glutamine and glutamate via glutamine synthetase and glutamate synthase, and later into aspartate and asparagine via aspartate aminotransferase and asparagine synthetase. Plants have two types of glutamine synthetase isoenzymes: one located in the cytosol (GS1) and the other in the chloroplast (GS2). The Arabidopsis GS1 is encoded by a small family of five genes, whereas GS2 is encoded by a single gene. GS1 is the major form of glutamine synthetase detected in the root. In leaves, both GS1 and GS2 are abundant. GS1 is induced by sucrose. GS2 is induced by light (indeed phytochrome) and sucrose. The sucrose-inductions of GS1 and GS2 are at both mRNA and enzyme activity levels. In contrast, amino acids (aspartate, asparagine, glutamate and glutamine) were shown to have an antagonistic effect on the sucrose-induction of GS1 and GS2. Thus, the metabolic regulation of GS1 and GS2 in plant is controlled by the relative ratio of carbon versus nitrogen[PMID 10482686].
